Carbohydrate-active enzymes of one genome, by CAZy family (locus or protein name [GenBank protein]).
Glycoside Hydrolases (GH) in 20 proteins; GlycosylTransferases (GT) in 20 proteins; Carbohydrate Esterases (CE) in 2 proteins; Carbohydrate-Binding Modules (CBM) in 5 proteins

GH3
  BE846_11060 [AOW67469.1]
  BE846_12445 [AOW67718.1]
GH5
  BE846_00850 [AOW65607.1]
GH13
  BE846_14665 [AOW68130.1]
  BE846_14655 [AOW68128.1]
  BE846_03885 [AOW66161.1]
GH15
  BE846_08665 [AOW67038.1]
GH18
  BE846_02265 [AOW65862.1]
  BE846_12055 [AOW67646.1]
GH23
  BE846_09885 [AOW68296.1]
GH23+CBM50+CBM50
  BE846_12085 [AOW67652.1]
GH23+CBM50+CBM50+CBM50
  BE846_12740 [AOW67775.1]
GH37
  BE846_00630 [AOW65571.1]
GH73
  BE846_12615 (FlgJ) [AOW67751.1]
GH102
  BE846_01340 [AOW65693.1]
  BE846_03965 [AOW66177.1]
GH103
  BE846_00585 [AOW65567.1]
  BE846_05940 [AOW66542.1]
GHnc
  BE846_13280 [AOW67879.1]
  BE846_14085 [AOW68023.1]
GT2
  BE846_13260 [AOW67875.1]
  BE846_10735 [AOW67406.1]
  BE846_10470 [AOW67356.1]
  BE846_03635 [AOW66112.1]
  BE846_10475 [AOW67357.1]
GT4
  BE846_05785 [AOW66515.1]
GT9
  BE846_04770 [AOW66328.1]
  BE846_06075 [AOW68256.1]
GT19
  BE846_13085 [AOW67841.1]
  BE846_06055 [AOW68255.1]
GT28
  BE846_10680 [AOW67397.1]
GT30
  BE846_02865 [AOW65972.1]
GT32
  BE846_01265 [AOW65680.1]
GT51
  BE846_14625 [AOW68122.1]
  BE846_11265 [AOW67508.1]
GT88
  BE846_13070 [AOW67838.1]
  BE846_14190 [AOW68042.1]
GT119
  BE846_04350 [AOW66250.1]
  BE846_13100 [AOW67844.1]
GT121
  BE846_10740 [AOW67407.1]
CE4
  BE846_13420 [AOW67905.1]
CE11
  BE846_04315 [AOW66243.1]
CBM50
  BE846_04255 [AOW66231.1]
  BE846_04790 [AOW68247.1]
  BE846_12690 [AOW67765.1]

Name of this entry: Legionella pneumophila subsp. pneumophila FFI337.